Organism: Klebsiella pneumoniae subsp. ozaenae. Proteins placed by automatic annotation (unreviewed entries).

Sub-pathway: L-leucine from 3-methyl-2-oxobutanoate
Step 2 of 4: 3-isopropylmalate dehydratase (EC 4.2.1.33). Genes: leuC_1 (NCTC5050_06642, A0A378C1E7), leuD1 (NCTC5050_06644, A0A378C1F2)
  (2R,3S)-3-isopropylmalate = (2S)-2-isopropylmalate [RHEA:32287]
Step 4 of 4: branched-chain-amino-acid transaminase (EC 2.6.1.42). Genes: ilvE (NCTC5050_02940, A0A378AS62)
  L-isoleucine + 2-oxoglutarate = (S)-3-methyl-2-oxopentanoate + L-glutamate [RHEA:24801]
  L-valine + 2-oxoglutarate = 3-methyl-2-oxobutanoate + L-glutamate [RHEA:24813]
  L-leucine + 2-oxoglutarate = 4-methyl-2-oxopentanoate + L-glutamate [RHEA:18321]

Pathway: L-leucine biosynthesis (amino-acid biosynthesis) in Klebsiella pneumoniae subsp. ozaenae.
